Glycerolipid metabolism in Sclerurus mexicanus

Class: Lipid metabolism. Proteins placed by automatic annotation (unreviewed entries).

Member: diacylglycerol kinase (ATP) (EC 2.7.1.107). Genes: Dgkd_0 (SCLMEX_R06832, A0A7K8WBI3), Dgkd_1 (SCLMEX_R11185, A0A7K8WBT7), Dgkh (SCLMEX_R08451, A0A7K8WNP3)
  a 1,2-diacyl-sn-glycerol + ATP = a 1,2-diacyl-sn-glycero-3-phosphate + ADP + H(+) [RHEA:10272]
  1,2-di-(9Z-octadecenoyl)-sn-glycerol + ATP = 1,2-di-(9Z-octadecenoyl)-sn-glycero-3-phosphate + ADP + H(+) [RHEA:40327]
Member: diacylglycerol kinase (ATP) (EC 2.7.1.107). Genes: Dgkb_0 (SCLMEX_R03521, A0A7K8W6N3)
  a 1,2-diacyl-sn-glycerol + ATP = a 1,2-diacyl-sn-glycero-3-phosphate + ADP + H(+) [RHEA:10272]
  1,2-di-(9Z-octadecenoyl)-sn-glycerol + ATP = 1,2-di-(9Z-octadecenoyl)-sn-glycero-3-phosphate + ADP + H(+) [RHEA:40327]
  1-octadecanoyl-2-(5Z,8Z,11Z,14Z-eicosatetraenoyl)-sn-glycerol + ATP = 1-octadecanoyl-2-(5Z,8Z,11Z,14Z-eicosatetraenoyl)-sn-glycero-3-phosphate + ADP + H(+) [RHEA:40323]
  1,2-didecanoyl-sn-glycerol + ATP = 1,2-didecanoyl-sn-glycero-3-phosphate + ADP + H(+) [RHEA:43428]
Member: diacylglycerol kinase (ATP) (EC 2.7.1.107); alkylglycerol kinase (EC 2.7.1.93). Genes: Dgkz (SCLMEX_R09962, A0A7K8WP38)
  a 1,2-diacyl-sn-glycerol + ATP = a 1,2-diacyl-sn-glycero-3-phosphate + ADP + H(+) [RHEA:10272]
  1,2-di-(9Z-octadecenoyl)-sn-glycerol + ATP = 1,2-di-(9Z-octadecenoyl)-sn-glycero-3-phosphate + ADP + H(+) [RHEA:40327]
  1-octadecanoyl-2-(5Z,8Z,11Z,14Z-eicosatetraenoyl)-sn-glycerol + ATP = 1-octadecanoyl-2-(5Z,8Z,11Z,14Z-eicosatetraenoyl)-sn-glycero-3-phosphate + ADP + H(+) [RHEA:40323]
  1,2-didecanoyl-sn-glycerol + ATP = 1,2-didecanoyl-sn-glycero-3-phosphate + ADP + H(+) [RHEA:43428]
  a 1-O-alkyl-sn-glycerol + ATP = a 1-O-alkyl-sn-glycero-3-phosphate + ADP + H(+) [RHEA:16937]
  1-O-hexadecyl-2-acetyl-sn-glycerol + ATP = 1-O-hexadecyl-2-acetyl-sn-glycero-3-phosphate + ADP + H(+) [RHEA:41676]
  1-O-alkyl-2-acyl-sn-glycerol + ATP = 1-O-alkyl-2-acyl-sn-glycero-3-phosphate + ADP + H(+) [RHEA:44072]
  1-O-hexadecyl-sn-glycerol + ATP = 1-O-hexadecyl-sn-glycero-3-phosphate + ADP + H(+) [RHEA:41672]
  1-O-hexadecyl-2-(5Z,8Z,11Z,14Z-eicosatetraenoyl)-sn-glycerol + ATP = 1-O-hexadecyl-2-(5Z,8Z,11Z,14Z-eicosatetraenoyl)-sn-glycero-3-phosphate + ADP + H(+) [RHEA:40403]
  1-hexadecanoyl-2-(9Z-octadecenoyl)-sn-glycerol + ATP = 1-hexadecanoyl-2-(9Z-octadecenoyl)-sn-glycero-3-phosphate + ADP + H(+) [RHEA:43416]
  1-O-hexadecyl-2-(9Z-octadecenoyl)-sn-glycerol + ATP = 1-O-hexadecyl-2-(9Z-octadecenoyl)-sn-glycero-3-phosphate + ADP + H(+) [RHEA:40407]
  1-hexadecanoyl-2-(5Z,8Z,11Z,14Z-eicosatetraenoyl)-sn-glycerol + ATP = 1-hexadecanoyl-2-(5Z,8Z,11Z,14Z-eicosatetraenoyl)-sn-glycero-3-phosphate + ADP + H(+) [RHEA:40335]
  1,2-di-(5Z,8Z,11Z,14Z)-eicosatetraenoyl-sn-glycerol + ATP = 1,2-di-(5Z,8Z,11Z,14Z)-eicosatetraenoyl-sn-glycero-3-phosphate + ADP + H(+) [RHEA:40351]
  1-eicosanoyl-2-(5Z,8Z,11Z,14Z)-eicosatetraenoyl-sn-glycerol + ATP = 1-eicosanoyl-2-(5Z,8Z,11Z,14Z)-eicosatetraenoyl-sn-glycero-3-phosphate + ADP + H(+) [RHEA:40331]
  1-octadecanoyl-2-(9Z-octadecenoyl)-sn-glycerol + ATP = 1-octadecanoyl-2-(9Z-octadecenoyl)-sn-glycero-3-phosphate + ADP + H(+) [RHEA:43424]
  1-octadecanoyl-2-(4Z,7Z,10Z,13Z,16Z,19Z-docosahexaenoyl)-sn-glycerol + ATP = 1-octadecanoyl-2-(4Z,7Z,10Z,13Z,16Z,19Z-docosahexaenoyl)-sn-glycero-3-phosphate + ADP + H(+) [RHEA:40359]
  1,2-ditetradecanoyl-sn-glycerol + ATP = 1,2-ditetradecanoyl-sn-glycero-3-phosphate + ADP + H(+) [RHEA:43444]
  1-(9Z-octadecenoyl)-2-hexadecanoyl-sn-glycerol + ATP = 1-(9Z)-octadecenoyl-2-hexadecanoyl-sn-glycero-3-phosphate + ADP + H(+) [RHEA:43420]
Member. Genes: Dgkq (SCLMEX_R01397, A0A7K8WT47)
  1,2-di-(9Z-octadecenoyl)-sn-glycerol + ATP = 1,2-di-(9Z-octadecenoyl)-sn-glycero-3-phosphate + ADP + H(+) [RHEA:40327]
Member: diacylglycerol kinase (ATP) (EC 2.7.1.107); acylglycerol kinase (EC 2.7.1.94); ceramide kinase (EC 2.7.1.138). Genes: Agk (SCLMEX_R01818, A0A7K8WIJ2)
  1,2-di-(9Z-octadecenoyl)-sn-glycerol + ATP = 1,2-di-(9Z-octadecenoyl)-sn-glycero-3-phosphate + ADP + H(+) [RHEA:40327]
  a 1,2-diacyl-sn-glycerol + ATP = a 1,2-diacyl-sn-glycero-3-phosphate + ADP + H(+) [RHEA:10272]
  a monoacylglycerol + ATP = a monoacyl-sn-glycero-3-phosphate + ADP + H(+) [RHEA:19293]
  a 1-acyl-sn-glycerol + ATP = a 1-acyl-sn-glycero-3-phosphate + ADP + H(+) [RHEA:33747]
  1-(5Z,8Z,11Z,14Z-eicosatetraenoyl)-sn-glycerol + ATP = 1-(5Z,8Z,11Z,14Z-eicosatetraenoyl)-sn-glycero-3-phosphate + ADP + H(+) [RHEA:43328]
  1-hexadecanoyl-sn-glycerol + ATP = 1-hexadecanoyl-sn-glycero-3-phosphate + ADP + H(+) [RHEA:43308]
  N-(hexanoyl)sphing-4-enine + ATP = N-hexanoylsphing-4-enine 1-phosphate + ADP + H(+) [RHEA:43312]
  2-(5Z,8Z,11Z,14Z-eicosatetraenoyl)-glycerol + ATP = 2-(5Z,8Z,11Z,14Z-eicosatetraenoyl)-sn-glycero-3-phosphate + ADP + H(+) [RHEA:43316]
  an N-acylsphing-4-enine + ATP = an N-acylsphing-4-enine 1-phosphate + ADP + H(+) [RHEA:17929]
  1-(9Z-octadecenoyl)-sn-glycerol + ATP = 1-(9Z-octadecenoyl)-sn-glycero-3-phosphate + ADP + H(+) [RHEA:41079]
  a 2-acylglycerol + ATP = a 2-acyl-sn-glycerol 3-phosphate + ADP + H(+) [RHEA:39847]
Member: diacylglycerol kinase (ATP) (EC 2.7.1.107). Genes: Dgki (SCLMEX_R01817, A0A7K8WJE7)
  1,2-di-(9Z-octadecenoyl)-sn-glycerol + ATP = 1,2-di-(9Z-octadecenoyl)-sn-glycero-3-phosphate + ADP + H(+) [RHEA:40327]
  a 1,2-diacyl-sn-glycerol + ATP = a 1,2-diacyl-sn-glycero-3-phosphate + ADP + H(+) [RHEA:10272]
  1-octadecanoyl-2-(5Z,8Z,11Z,14Z-eicosatetraenoyl)-sn-glycerol + ATP = 1-octadecanoyl-2-(5Z,8Z,11Z,14Z-eicosatetraenoyl)-sn-glycero-3-phosphate + ADP + H(+) [RHEA:40323]
Member: diacylglycerol kinase (ATP) (EC 2.7.1.107). Genes: Dgkb_1 (SCLMEX_R04482, A0A7K8WIQ0)
  1,2-di-(9Z-octadecenoyl)-sn-glycerol + ATP = 1,2-di-(9Z-octadecenoyl)-sn-glycero-3-phosphate + ADP + H(+) [RHEA:40327]
  a 1,2-diacyl-sn-glycerol + ATP = a 1,2-diacyl-sn-glycero-3-phosphate + ADP + H(+) [RHEA:10272]
  1-octadecanoyl-2-(5Z,8Z,11Z,14Z-eicosatetraenoyl)-sn-glycerol + ATP = 1-octadecanoyl-2-(5Z,8Z,11Z,14Z-eicosatetraenoyl)-sn-glycero-3-phosphate + ADP + H(+) [RHEA:40323]
  1,2-didecanoyl-sn-glycerol + ATP = 1,2-didecanoyl-sn-glycero-3-phosphate + ADP + H(+) [RHEA:43428]
Member: diacylglycerol kinase (ATP) (EC 2.7.1.107). Genes: Dgke (SCLMEX_R02159, A0A7K8WAM4)
  1,2-di-(9Z-octadecenoyl)-sn-glycerol + ATP = 1,2-di-(9Z-octadecenoyl)-sn-glycero-3-phosphate + ADP + H(+) [RHEA:40327]
  a 1,2-diacyl-sn-glycerol + ATP = a 1,2-diacyl-sn-glycero-3-phosphate + ADP + H(+) [RHEA:10272]
  1-octadecanoyl-2-(9Z,12Z)-octadecadienoyl-sn-glycerol + ATP = 1-octadecanoyl-2-(9Z,12Z-octadecadienoyl)-sn-glycero-3-phosphate + ADP + H(+) [RHEA:40339]
  1-eicosanoyl-2-(5Z,8Z,11Z,14Z)-eicosatetraenoyl-sn-glycerol + ATP = 1-eicosanoyl-2-(5Z,8Z,11Z,14Z)-eicosatetraenoyl-sn-glycero-3-phosphate + ADP + H(+) [RHEA:40331]
  1-hexadecanoyl-2-(5Z,8Z,11Z,14Z-eicosatetraenoyl)-sn-glycerol + ATP = 1-hexadecanoyl-2-(5Z,8Z,11Z,14Z-eicosatetraenoyl)-sn-glycero-3-phosphate + ADP + H(+) [RHEA:40335]
  1,2-di-(5Z,8Z,11Z,14Z)-eicosatetraenoyl-sn-glycerol + ATP = 1,2-di-(5Z,8Z,11Z,14Z)-eicosatetraenoyl-sn-glycero-3-phosphate + ADP + H(+) [RHEA:40351]
  1,2-di-(9Z,12Z-octadecadienoyl)-sn-glycerol + ATP = 1,2-di-(9Z,12Z-octadecadienoyl)-sn-glycero-3-phosphate + ADP + H(+) [RHEA:40355]
